Protein lipoylation via exogenous pathway in Drosophila yakuba

Class: Protein modification. Proteins placed by automatic annotation (unreviewed entries).

Other members. Genes: Dyak\GE11767 (Dyak_GE11767, B4P6P3)
